DUMP biosynthesis in Laccaria bicolor S238N-H82

Class: Pyrimidine metabolism. Proteins placed by automatic annotation (unreviewed entries).

Sub-pathway: dUMP from dCTP (dUTP route)
Step 2 of 2: dUTP diphosphatase (EC 3.6.1.23). Genes: LACBIDRAFT_169007 (B0CRV7), LACBIDRAFT_190820 (B0DCH1)
  dUTP + H2O = dUMP + diphosphate + H(+) [RHEA:10248]
